One subsystem of EMBL GEMs Truepera radiovictrix DSM 17093, a genome-scale metabolic model of Truepera radiovictrix DSM 17093: 5 reactions and 4 genes.
The model file names no subsystems; reactions are grouped by the subsystem or pathway that their identifiers have in BiGG, VMH, KEGG or MetaCyc, so a group may be only a fragment of its pathway.

reaction | equation | compartment | EC | gene rule | PMID
DCTP deaminase | CTP + H+ + H2O => Ammonium + UTP | cytosol | 3.5.4.13 | WP_013178956.1 | -
Pyrimidine-nucleoside phosphorylase (cytosine) | Cytosine + Alpha-D-Ribose 1-phosphate => Cytidine + Phosphate | cytosol | 2.4.2.2 | WP_013179292.1 | -
ITP:cytidine 5'-phosphotransferase | Cytidine + ITP => CMP + H+ + IDP | cytosol | 2.7.1.48 | WP_013178434.1 | -
Thymidylate synthase (FAD dependent) | DUMP + H+ + 5,10-Methylenetetrahydrofolate + NADPH => DTMP + NADP+ + 5,6,7,8-Tetrahydrofolate | cytosol | 2.1.1.148 | WP_013176559.1 | -
Uridine kinase (ITP:Uridine) | ITP + Uridine => H+ + IDP + UMP | cytosol | 2.7.1.48 | WP_013178434.1 | -

Genes: WP_013178956.1, WP_013178434.1, WP_013179292.1, WP_013176559.1

Subsystem: Pyrimidine metabolism